One subsystem of EMBL GEMs Aliiglaciecola lipolytica E3, a genome-scale metabolic model of Aliiglaciecola lipolytica E3: 3 reactions and 2 genes.
The model file names no subsystems; reactions are grouped by the subsystem or pathway that their identifiers have in BiGG, VMH, KEGG or MetaCyc, so a group may be only a fragment of its pathway.

reaction | equation | compartment | EC | gene rule | PMID
Acetoin dehydrogenase | NAD+ + R Acetoin -> H+ + NADH + Diacetyl | cytosol | 1.1.1.303 | WP_008842911.1 | -
Acetoin dehydrogenase | NADP+ + R Acetoin -> H+ + NADPH + Diacetyl | cytosol | - | WP_008842911.1 | -
HCO3 equilibration reaction | CO2 + H2O <-> H+ + Bicarbonate | cytosol | 4.2.1.1 | WP_008846082.1 (can also be spontaneous) | -

Genes: WP_008842911.1, WP_008846082.1

Subsystem: Butanoate metabolism